Menaquinone biosynthesis in Arenibacter echinorum

Class: Quinol/quinone metabolism. Proteins placed by automatic annotation (unreviewed entries).

Sub-pathway: menaquinol from 1,4-dihydroxy-2-naphthoate
Step 1 of 2: 1,4-dihydroxy-2-naphthoate polyprenyltransferase (EC 2.5.1.74). Genes: menA (LV92_01858, A0A327R9G5)
  an all-trans-polyprenyl diphosphate + 1,4-dihydroxy-2-naphthoate + H(+) = a 2-demethylmenaquinol + CO2 + diphosphate [RHEA:26478]
Step 2 of 2: demethylmenaquinone methyltransferase (EC 2.1.1.163). Genes: menG (LV92_00128, A0A327RIP3)
  a 2-demethylmenaquinol + S-adenosyl-L-methionine = a menaquinol + S-adenosyl-L-homocysteine + H(+) [RHEA:42640]

Not placed at a step:
Member: 2-succinyl-5-enolpyruvyl-6-hydroxy-3-cyclohexene-1-carboxylic-acid synthase (EC 2.2.1.9). Genes: menD (LV92_01854, A0A327R8X5)
  isochorismate + 2-oxoglutarate + H(+) = 5-enolpyruvoyl-6-hydroxy-2-succinyl-cyclohex-3-ene-1-carboxylate + CO2 [RHEA:25593]
Member: 1,4-dihydroxy-2-naphthoyl-CoA synthase (EC 4.1.3.36). Genes: menB (LV92_01955, A0A327R798)
  2-succinylbenzoyl-CoA + H(+) = 1,4-dihydroxy-2-naphthoyl-CoA + H2O [RHEA:26562]
